Alginate biosynthesis in Algorimicrobium algoritergicola

Class: Glycan biosynthesis. Proteins placed by automatic annotation (unreviewed entries).

Other members. Genes: ES675_02100 (A0A5D0R279)
